Glycogen metabolism in Caligus rogercresseyi

Class: Glycan biosynthesis. Proteins placed by automatic annotation (unreviewed entries).

Other members. Genes: FKW44_002066 (A0A7T8KJL0)
